Organism: Arabidopsis thaliana
Source: MapMan bin assignment (Mercator4 X4, Ensembl Plants 39)

Genes assigned to this bin (4):
AT3G07110 AT3G24830 AT4G13170 AT5G48760

MapMan bin: Protein biosynthesis > cytosolic ribosome > large subunit (LSU) > LSU proteome component > RPL13a component
Identifier: 17.1.1.1.14
Parent bin: Protein biosynthesis > cytosolic ribosome > large subunit (LSU) > LSU proteome component
